Adenosylcobalamin biosynthesis in Propionimicrobium lymphophilum ACS-093-V-SCH5

Class: Cofactor biosynthesis. Proteins placed by automatic annotation (unreviewed entries).

Sub-pathway: cob(II)yrinate a,c-diamide from precorrin-2 (aerobic route)
Step 9 of 10: hydrogenobyrinic acid a,c-diamide synthase (glutamine-hydrolyzing) (EC 6.3.5.9). Genes: cobB (HMPREF9306_00968, S2W0W9)
  hydrogenobyrinate + 2 L-glutamine + 2 ATP + 2 H2O = hydrogenobyrinate a,c-diamide + 2 L-glutamate + 2 ADP + 2 phosphate + 2 H(+) [RHEA:12544]

Sub-pathway: adenosylcobalamin from cob(II)yrinate a,c-diamide
Step 2 of 7: corrinoid adenosyltransferase (EC 2.5.1.17). Genes: HMPREF9306_01385 (S2W0Q7)
  2 cob(II)yrinate a,c diamide + reduced [electron-transfer flavoprotein] + 2 ATP = 2 adenosylcob(III)yrinate a,c-diamide + 2 triphosphate + oxidized [electron-transfer flavoprotein] + 3 H(+) [RHEA:11528]
  2 cob(II)alamin + reduced [electron-transfer flavoprotein] + 2 ATP = 2 adenosylcob(III)alamin + 2 triphosphate + oxidized [electron-transfer flavoprotein] + 3 H(+) [RHEA:28671]
Step 5 of 7: adenosylcobinamide-phosphate guanylyltransferase (EC 2.7.7.62); adenosylcobinamide kinase (EC 2.7.1.156). Genes: HMPREF9306_00966 (S2W2P9)
  adenosylcob(III)inamide phosphate + GTP + H(+) = adenosylcob(III)inamide-GDP + diphosphate [RHEA:22712]
  adenosylcob(III)inamide + GTP = adenosylcob(III)inamide phosphate + GDP + H(+) [RHEA:15765]
  adenosylcob(III)inamide + ATP = adenosylcob(III)inamide phosphate + ADP + H(+) [RHEA:15769]
Step 7 of 7: adenosylcobinamide-GDP ribazoletransferase (EC 2.7.8.26). Genes: cobS (HMPREF9306_00965, S2W581)
  alpha-ribazole + adenosylcob(III)inamide-GDP = adenosylcob(III)alamin + GMP + H(+) [RHEA:16049]
  alpha-ribazole 5'-phosphate + adenosylcob(III)inamide-GDP = adenosylcob(III)alamin 5'-phosphate + GMP + H(+) [RHEA:23560]

Not placed at a step:
Other members. Genes: HMPREF9306_02080 (S2VY99), HMPREF9306_02088 (S2W058), cbiM (HMPREF9306_02093, S2W063), HMPREF9306_02082 (S2W2C9), cbiN (HMPREF9306_02092, S2W2E0), cobD (HMPREF9306_00971, S2W2Q4), cobQ (HMPREF9306_00970, S2W586), HMPREF9306_02079 (S2WIN8), HMPREF9306_02094 (S2WIQ3), HMPREF9306_02109 (S2WIR6), HMPREF9306_02081 (S2WXK4)
